# Predicted complex HERPUD1-LY6G6D-RNF139
Organism: Homo sapiens
Complex Portal accession: CPX-20532

Components:
- LY6G6D (Lymphocyte antigen 6 complex locus protein G6d, UniProt O95868)
- HERPUD1 (Homocysteine-responsive endoplasmic reticulum-resident ubiquitin-like domain member 1 protein, UniProt Q15011)
- RNF139 (E3 ubiquitin-protein ligase RNF139, UniProt Q8WU17)

hu.MAP: huMAP3_02882.1
Evidence: machine learning method evidence used in automatic assertion (ECO:0008004)